Pathway: Glycine, serine and threonine metabolism - Acinetobacter zhairuonensis
KEGG pathway azu00260
Organism: Acinetobacter zhairuonensis (Prokaryotes > Bacteria > other Gammaproteobacteria > Acinetobacter)
Projected from a reference pathway through KEGG orthologs, so not all of it need apply to this organism.
Only part of this genome's gene assignments is listed here.
Class: Metabolism > Amino acid metabolism

[Serine biosynthesis, glycerate-3P => serine (module M00020, complete in this genome)]
1) 3-Phospho-D-glycerate <=> 3-Phosphonooxypyruvate. 3-Phospho-D-glycerate + NAD+ <=> 3-Phosphonooxypyruvate + NADH + H+ (R01513, EC 1.1.1.95). Catalysed by D-3-phosphoglycerate dehydrogenase / 2-oxoglutarate reductase: serA (ACJQW4_06655).
2) 3-Phosphonooxypyruvate <=> O-Phospho-L-serine. O-Phospho-L-serine + 2-Oxoglutarate <=> 3-Phosphonooxypyruvate + L-Glutamate (R04173, EC 2.6.1.52). Catalysed by phosphoserine aminotransferase: serC (ACJQW4_00270).
3) O-Phospho-L-serine => L-Serine. O-Phospho-L-serine + H2O <=> L-Serine + Orthophosphate (R00582, EC 3.1.3.3). Catalysed by phosphoserine phosphatase: serB (ACJQW4_05565); phosphoserine / homoserine phosphotransferase: thrH (ACJQW4_01965).

[Threonine biosynthesis, aspartate => homoserine => threonine (module M00018, partly present)]
1) L-Aspartate => 4-Phospho-L-aspartate. ATP + L-Aspartate <=> ADP + 4-Phospho-L-aspartate (R00480, EC 2.7.2.4). Catalysed by aspartate kinase: ACJQW4_10925.
2) 4-Phospho-L-aspartate => L-Aspartate 4-semialdehyde. L-Aspartate 4-semialdehyde + Orthophosphate + NADP+ <=> 4-Phospho-L-aspartate + NADPH + H+ (R02291, EC 1.2.1.11). Catalysed by aspartate-semialdehyde dehydrogenase: asd (ACJQW4_03045).
3) L-Aspartate 4-semialdehyde <=> L-Homoserine. Reaction R01773 or R01775.
4) L-Homoserine => O-Phospho-L-homoserine. ATP + L-Homoserine <=> ADP + O-Phospho-L-homoserine (R01771, EC 2.7.1.39). Catalysed by phosphoserine / homoserine phosphotransferase: thrH.
5) O-Phospho-L-homoserine => L-Threonine. O-Phospho-L-homoserine + H2O <=> L-Threonine + Orthophosphate (R01466, EC 4.2.3.1). Catalysed by threonine synthase: thrC (ACJQW4_04120).

[Further reactions]
  Glycine <=> L-Serine. 5,10-Methylenetetrahydrofolate + Glycine + H2O <=> Tetrahydrofolate + L-Serine (R00945, EC 2.1.2.1). Catalysed by glycine hydroxymethyltransferase: glyA (ACJQW4_16630).
  L-Serine => Pyruvate. L-Serine <=> Pyruvate + Ammonia (R00220, EC 4.3.1.19). Catalysed by threonine dehydratase: ilvA (ACJQW4_14710).
  Choline => Betaine aldehyde. Choline + Acceptor <=> Betaine aldehyde + Reduced acceptor (R01025, EC 1.1.99.1). Catalysed by choline dehydrogenase: betA (ACJQW4_16035).
  Dihydrolipoylprotein => Lipoylprotein. Dihydrolipoylprotein + NAD+ <=> Lipoylprotein + NADH + H+ (R03815, EC 1.8.1.4). Catalysed by dihydrolipoyl dehydrogenase: lpdA (ACJQW4_00795).
  Aminoacetone => Methylglyoxal. Aminoacetone + H2O + Oxygen <=> Methylglyoxal + Ammonia + Hydrogen peroxide (R02529, EC 1.4.3.21). Catalysed by primary-amine oxidase: tynA (ACJQW4_00775).
  L-Threonine => 2-Oxobutanoate. L-Threonine <=> 2-Oxobutanoate + Ammonia (R00996, EC 4.3.1.19). Catalysed by threonine dehydratase: ilvA.
  L-Serine => L-Tryptophan. L-Serine + Indoleglycerol phosphate <=> L-Tryptophan + D-Glyceraldehyde 3-phosphate + H2O (R02722, EC 4.2.1.20). Catalysed by tryptophan synthase alpha chain: trpA (ACJQW4_02475).
  2-Phospho-D-glycerate <=> 3-Phospho-D-glycerate (R01518, EC 5.4.2.12). Catalysed by 2,3-bisphosphoglycerate-independent phosphoglycerate mutase: gpmI (ACJQW4_04150).

[Other genes on the map]
  gcvH (ACJQW4_13685): glycine cleavage system H protein [K02437]

[Modules complete in this genome]
  Serine biosynthesis, glycerate-3P => serine (M00020)
